Organism: Frischella perrara. Proteins placed by automatic annotation (unreviewed entries).

Sub-pathway: CMP-3-deoxy-D-manno-octulosonate from 3-deoxy-D-manno-octulosonate and CTP
Step 1 of 1: 3-deoxy-manno-octulosonate cytidylyltransferase (EC 2.7.7.38). Genes: kdsB (FPB0191_00783, A0A0A7RZ60)
  3-deoxy-alpha-D-manno-oct-2-ulosonate + CTP = CMP-3-deoxy-beta-D-manno-octulosonate + diphosphate [RHEA:23448]

Pathway: CMP-3-deoxy-D-manno-octulosonate biosynthesis (nucleotide-sugar biosynthesis) in Frischella perrara.
